Pathway: Virion - Herpesvirus - Trachymyrmex cornetzi
KEGG pathway tcz03266
Organism: Trachymyrmex cornetzi (Eukaryotes > Animals > Insects > Hymenoptera)
Projected from a reference pathway through KEGG orthologs, so not all of it need apply to this organism.
Only part of this genome's gene assignments is listed here.
Class: Genetic Information Processing > Information processing in viruses

Genes:
108770466: insulin-degrading enzyme-like [K01408; EC 3.4.24.56]
108770472: insulin-degrading enzyme-like isoform X1 [K01408; EC 3.4.24.56]
Lerp (108759408): insulin-like growth factor 2 receptor [K06564]
